Fructose and mannose metabolism in Campylobacter lari RM2100
Subsystem of AGORA2 Campylobacter lari RM2100, a genome-scale metabolic model of Campylobacter lari RM2100, version 2.01. It holds 3 reactions and 3 genes.

- D-Fructose 1-phosphate <-> Dihydroxyacetone phosphate + D-Glyceraldehyde in the cytosol. D-Fructose 1-Phosphate D-Glyceraldehyde-3-Phosphate-Lyase (EC 4.1.2.13), encoded by g.726.peg.1438.
- D-Mannose 1-phosphate <-> D-Mannose 6-phosphate in the cytosol. Phosphomannomutase (EC 5.4.2.8), encoded by g.726.peg.891.
- D-glucose <-> D-Fructose in the cytosol. xylose isomerase (EC 5.3.1.5), encoded by g.726.peg.809.